# RNA processing > RNA surveillance > exosome complex > EXO9 core complex > component RRP41

Organism: Solanum tuberosum
Source: MapMan bin assignment (PLAZA 5.0)

Genes assigned to this bin (1):
- LOC102597680 (exosome complex component RRP41)

Identifier: 16.4.1.1.2
Parent bin: RNA processing > RNA surveillance > exosome complex > EXO9 core complex
